Carbohydrate-active enzymes of one genome, by CAZy family (locus or protein name [GenBank protein]).
Glycoside Hydrolases (GH) in 41 proteins; GlycosylTransferases (GT) in 47 proteins; Polysaccharide Lyases (PL) in 7 proteins; Carbohydrate Esterases (CE) in 2 proteins; Auxiliary Activitys (AA) in 1 proteins; Carbohydrate-Binding Modules (CBM) in 8 proteins

GH1
  N024_13095 [WKF02272.1]
GH3
  N024_15780 (NagZ) [WKF02750.1]
  N024_15065 [WKF02619.1]
  N024_14410 [WKF02502.1]
  N024_08635 [WKF07053.1]
  N024_19545 (BglX) [WKF03451.1]
GH10
  N024_22105 [WKF03920.1]
GH13
  N024_13275 (TreS) [WKF02307.1]
  N024_14210 [WKF02464.1]
  N024_12140 (TreS) [WKF06880.1]
  N024_12135 [WKF06879.1]
GH15
  N024_14165 [WKF02456.1]
  N024_11115 [WKF06693.1]
GH18+CBM12
  N024_23530 [WKF04183.1]
GH19
  N024_22565 [WKF04001.1]
GH23
  N024_15845 [WKF02763.1]
  N024_10040 [WKF06489.1]
  N024_06670 (MltF) [WKF07039.1]
  N024_06255 [WKF05782.1]
GH23+CBM50+CBM50+CBM50
  N024_08535 [WKF06207.1]
GH24
  N024_24295 [WKF04330.1]
GH32
  N024_04025 [WKF05369.1]
GH33
  N024_16920 [WKF02970.1]
GH39
  N024_15900 [WKF02774.1]
GH68
  N024_03995 [WKF05364.1]
  N024_10250 [WKF06529.1]
GH73
  N024_16735 (FlgJ) [WKF02934.1]
GH77
  N024_14205 (MalQ) [WKF02463.1]
GH102
  N024_04745 [WKF05498.1]
GH103
  N024_21410 (MltB) [WKF03794.1]
  N024_21380 [WKF03788.1]
GH128
  N024_14400 [WKF02500.1]
GH186
  N024_25195 [WKF04493.1]
  N024_01500 [WKF04900.1]
GHnc
  N024_04205 [WKF07019.1]
  N024_03695 [WKF05307.1]
  N024_07985 (MltG) [WKF06108.1]
  N024_21405 [WKF03793.1]
GT2
  N024_13045 (ArnC) [WKF02263.1]
  N024_15480 [WKF02690.1]
  N024_15500 [WKF02694.1]
  N024_14240 [WKF02469.1]
  N024_06015 [WKF05736.1]
  N024_04895 [WKF05524.1]
  N024_01790 [WKF04957.1]
  N024_01505 (MdoH) [WKF04901.1]
  N024_16715 [WKF02930.1]
  N024_04915 [WKF05528.1]
  N024_10430 [WKF06565.1]
  N024_25320 [WKF04516.1]
  N024_05615 (Alg8) [WKF07031.1]
  N024_04950 [WKF05535.1]
GT2+GT2
  N024_04930 [WKF05531.1]
  N024_04900 [WKF05525.1]
  N024_16720 [WKF02931.1]
GT4
  N024_13105 [WKF02274.1]
  N024_15905 [WKF02775.1]
  N024_15505 [WKF02695.1]
  N024_15515 [WKF02697.1]
  N024_15910 [WKF02776.1]
  N024_15895 [WKF02773.1]
  N024_15510 [WKF02696.1]
  N024_02250 [WKF05046.1]
  N024_05325 [WKF05606.1]
  N024_02285 [WKF05053.1]
GT5
  N024_14195 (GlgA) [WKF02461.1]
GT9
  N024_02245 (WaaC) [WKF05045.1]
  N024_02240 (WaaF) [WKF05044.1]
GT19
  N024_07095 (LpxB) [WKF05943.1]
GT28
  N024_20075 (MurG) [WKF03555.1]
GT30
  N024_02350 (WaaA) [WKF05066.1]
GT35
  N024_01480 [WKF04896.1]
GT51
  N024_21530 (PbpC) [WKF03815.1]
  N024_04520 (MrcB) [WKF05461.1]
  N024_01625 [WKF04924.1]
  N024_23375 (MtgA) [WKF04153.1]
GT73
  N024_12170 [WKF06886.1]
GT83
  N024_13060 (ArnT) [WKF02266.1]
GT104
  N024_17615 (EarP) [WKF03096.1]
GT119
  N024_20080 (FtsW) [WKF07139.1]
  N024_21415 (RodA) [WKF07152.1]
GTnc
  N024_11900 [WKF06835.1]
  N024_05420 [WKF05625.1]
  N024_16850 [WKF02956.1]
  N024_02300 [WKF05056.1]
PL1
  N024_19510 [WKF03446.1]
  N024_18735 [WKF03302.1]
PL3
  N024_06230 [WKF05778.1]
PL5
  N024_05585 [WKF05654.1]
PL7
  N024_16240 [WKF02840.1]
  N024_02180 [WKF05033.1]
PL9
  N024_04595 [WKF05470.1]
CE4
  N024_08790 (PuuE) [WKF06254.1]
CE11
  N024_20045 (LpxC) [WKF03549.1]
AA10
  N024_13540 [WKF07089.1]
CBM48+GH13
  N024_14220 (GlgX) [WKF02466.1]
  N024_14200 (TreZ) [WKF02462.1]
  N024_12145 (GlgB) [WKF06881.1]
CBM50
  N024_07180 [WKF05959.1]
  N024_02495 [WKF05092.1]
  N024_25585 [WKF04565.1]

This is Pseudomonas syringae CC457.